phaeogem Undaria pinnatifida: reductive TCA cycle II
Organism: Undaria pinnatifida
5 reactions and 15 genes.

reaction | equation | compartment | EC | gene rule | PMID
(S)-Malate hydro-lyase | (S)-malate <-> fumarate + H2O | cytosol | - | (UNPIN0046CG0330) or (UNPIN0104CG0160) or (UNPIN0567CG0080) | -
succinate dehydrogenase (ubiquinone) | a menaquinol + fumarate <-> a menaquinone + succinate | cytosol | - | (UNPIN0342CG0130) or (UNPIN0068CG0360) or (UNPIN1077CG0020) or (UNPIN0490CG0030) or (UNPIN0065CG0080) | -
Succinate:CoA ligase (ADP-forming) | succinate + CoA + ATP <-> succinyl-CoA + ADP + phosphate | cytosol | - | UNPIN0804CG0020 | -
(S)-malate:NAD+ oxidoreductase | (S)-malate + NAD+ <-> oxaloacetate + NADH + H+ | cytosol | - | (UNPIN0032CG0130) or (UNPIN0111CG0020) or (UNPIN0175CG0090) or (UNPIN0136CG0270) or (UNPIN0350CG0120) or (UNPIN0350CG0120 and UNPIN0111CG0020) | -
(3S)-Citryl-CoA oxaloacetate-lyase | (3S)-citryl-CoA <-> oxaloacetate + acetyl-CoA | cytosol | - | UNPIN0524CG0170 | -